Riboflavin biosynthesis in Streptomyces genisteinicus

Class: Cofactor biosynthesis. Proteins placed by automatic annotation (unreviewed entries).

Sub-pathway: 2-hydroxy-3-oxobutyl phosphate from D-ribulose 5-phosphate
Step 1 of 1: 3,4-dihydroxy-2-butanone-4-phosphate synthase (EC 4.1.99.12); GTP cyclohydrolase II (EC 3.5.4.25). Genes: ribBA (IAG43_04575, A0A7H0HP09)
  D-ribulose 5-phosphate = (2S)-2-hydroxy-3-oxobutyl phosphate + formate + H(+) [RHEA:18457]
  GTP + 4 H2O = 2,5-diamino-6-hydroxy-4-(5-phosphoribosylamino)-pyrimidine + formate + 2 phosphate + 3 H(+) [RHEA:23704]

Sub-pathway: 5-amino-6-(D-ribitylamino)uracil from GTP
Step 2 of 4: diaminohydroxyphosphoribosylaminopyrimidine deaminase (EC 3.5.4.26); 5-amino-6-(5-phosphoribosylamino)uracil reductase (EC 1.1.1.193). Genes: ribD (IAG43_04590, A0A7H0HP12)
  2,5-diamino-6-hydroxy-4-(5-phosphoribosylamino)-pyrimidine + H2O + H(+) = 5-amino-6-(5-phospho-D-ribosylamino)uracil + NH4(+) [RHEA:21868]
  5-amino-6-(5-phospho-D-ribitylamino)uracil + NADP(+) = 5-amino-6-(5-phospho-D-ribosylamino)uracil + NADPH + H(+) [RHEA:17845]

Sub-pathway: riboflavin from 2-hydroxy-3-oxobutyl phosphate and 5-amino-6-(D-ribitylamino)uracil
Step 1 of 2: 6,7-dimethyl-8-ribityllumazine synthase (EC 2.5.1.78). Genes: ribH (IAG43_04570, A0A7H0HP08)
  (2S)-2-hydroxy-3-oxobutyl phosphate + 5-amino-6-(D-ribitylamino)uracil = 6,7-dimethyl-8-(1-D-ribityl)lumazine + phosphate + 2 H2O + H(+) [RHEA:26152]
